NAD(+) biosynthesis in Roseateles aquatilis

Class: Cofactor biosynthesis. Proteins placed by automatic annotation (unreviewed entries).

Sub-pathway: iminoaspartate from L-aspartate (oxidase route)
Step 1 of 1: L-aspartate oxidase (EC 1.4.3.16). Genes: CDN99_10065 (A0A246JG43)
  L-aspartate + O2 = iminosuccinate + H2O2 [RHEA:25876]

Sub-pathway: nicotinate D-ribonucleotide from nicotinate
Step 1 of 1: nicotinate phosphoribosyltransferase (EC 6.3.4.21). Genes: pncB (CDN99_03035, A0A246JLH7)
  5-phospho-alpha-D-ribose 1-diphosphate + nicotinate + ATP + H2O = nicotinate beta-D-ribonucleotide + ADP + phosphate + diphosphate [RHEA:36163]

Sub-pathway: deamido-NAD(+) from nicotinate D-ribonucleotide
Step 1 of 1: nicotinate-nucleotide adenylyltransferase (EC 2.7.7.18). Genes: nadD (CDN99_09410, A0A246JFC0)
  nicotinate beta-D-ribonucleotide + ATP + H(+) = deamido-NAD(+) + diphosphate [RHEA:22860]

Sub-pathway: NAD(+) from deamido-NAD(+) (L-Gln route)
Step 1 of 1: NAD(+) synthase (glutamine-hydrolyzing) (EC 6.3.5.1). Genes: nadE (CDN99_02395, A0A246JL53)
  deamido-NAD(+) + L-glutamine + ATP + H2O = L-glutamate + AMP + diphosphate + NAD(+) + H(+) [RHEA:24384]

Sub-pathway: quinolinate from L-kynurenine
Step 2 of 3: kynureninase (EC 3.7.1.3). Genes: kynU (CDN99_14480, A0A246J866)
  3-hydroxy-L-kynurenine + H2O = 3-hydroxyanthranilate + L-alanine + H(+) [RHEA:25143]
  L-kynurenine + H2O = anthranilate + L-alanine + H(+) [RHEA:16813]

Sub-pathway: quinolinate from iminoaspartate
Step 1 of 1: quinolinate synthase (EC 2.5.1.72). Genes: CDN99_10075 (A0A246JG28)
  iminosuccinate + dihydroxyacetone phosphate = quinolinate + phosphate + 2 H2O + H(+) [RHEA:25888]

Not placed at a step:
Other members. Genes: CDN99_20315 (A0A246J0U1)
